alpha-Linolenic acid metabolism - Aethina tumida (small hive beetle)
KEGG pathway atd00592
Organism: Aethina tumida (small hive beetle) (Eukaryotes > Animals > Insects > Coleoptera)
Genes are placed on KEGG's reference pathway by orthology. The organism may not use every step.
Class: Metabolism > Lipid metabolism

[Reactions]
OPC8-CoA => trans-2-Enoyl-OPC8-CoA. OPC8-CoA + FAD <=> trans-2-Enoyl-OPC8-CoA + FADH2 (R07888, EC 1.3.3.6). Catalysed by acyl-CoA oxidase: ACOX1 (109602610), 109602806, 109605086, 109605087.
OPC6-CoA => trans-2-Enoyl-OPC6-CoA. OPC6-CoA + FAD <=> trans-2-Enoyl-OPC6-CoA + FADH2 (R07892, EC 1.3.3.6). Catalysed by acyl-CoA oxidase: ACOX1, 109602806, 109605086, 109605087.
OPC4-CoA => trans-2-Enoyl-OPC4-CoA. OPC4-CoA + FAD <=> trans-2-Enoyl-OPC4-CoA + FADH2 (R07896, EC 1.3.3.6). Catalysed by acyl-CoA oxidase: ACOX1, 109602806, 109605086, 109605087.
Phosphatidylcholine => (9Z,12Z,15Z)-Octadecatrienoic acid. Phosphatidylcholine + H2O <=> 1-Acyl-sn-glycero-3-phosphocholine + (9Z,12Z,15Z)-Octadecatrienoic acid (R07859, EC 3.1.1.4). Catalysed by secretory phospholipase A2: sPLA2A (109596249), 109596767, 109598039, 109602645, 109608542, 109608910; phospholipase B1, membrane-associated: 109604956; calcium-independent phospholipase A2: iPLA2-VIA (109605222).
